Organism: Eikenella corrodens KCOM 3110, genome GCF_003990355.1 (Betaproteobacteria); 1 of 3 orthologous groups of one pathway present.

- ThrC, Threonine synthase (COG0498; EC 4.2.3.1): ELB75_RS08870 (WP_126983611.1, 470 aa)
  O-phospho-L-homoserine + H2O = L-threonine + phosphate
Not found in this genome: ThrB (COG0083), SrkA (COG2334)

Pathway or system: Threonine biosynthesis.
